L-lysine biosynthesis via DAP pathway in Sphingobacterium wenxiniae

Class: Amino-acid biosynthesis. Proteins placed by automatic annotation (unreviewed entries).

Sub-pathway: (S)-tetrahydrodipicolinate from L-aspartate
Step 1 of 4: aspartate kinase (EC 2.7.2.4). Genes: SAMN05660206_102248 (A0A1I6QBF2), SAMN05660206_102456 (A0A1I6QPJ0)
  L-aspartate + ATP = 4-phospho-L-aspartate + ADP [RHEA:23776]
Step 1 of 4: aspartate kinase (EC 2.7.2.4); homoserine dehydrogenase (EC 1.1.1.3). Genes: SAMN05660206_10683 (A0A1I6TE16)
  L-aspartate + ATP = 4-phospho-L-aspartate + ADP [RHEA:23776]
  L-homoserine + NAD(+) = L-aspartate 4-semialdehyde + NADH + H(+) [RHEA:15757]
  L-homoserine + NADP(+) = L-aspartate 4-semialdehyde + NADPH + H(+) [RHEA:15761]
Step 2 of 4: aspartate-semialdehyde dehydrogenase (EC 1.2.1.11). Genes: asd (SAMN05660206_10461, A0A1I6S116)
  L-aspartate 4-semialdehyde + phosphate + NADP(+) = 4-phospho-L-aspartate + NADPH + H(+) [RHEA:24284]
Step 3 of 4: 4-hydroxy-tetrahydrodipicolinate synthase (EC 4.3.3.7). Genes: dapA (SAMN05660206_101326, A0A1I6P8A7)
  L-aspartate 4-semialdehyde + pyruvate = (2S,4S)-4-hydroxy-2,3,4,5-tetrahydrodipicolinate + H2O + H(+) [RHEA:34171]
Step 4 of 4: 4-hydroxy-tetrahydrodipicolinate reductase (EC 1.17.1.8). Genes: dapB (SAMN05660206_10946, A0A1I6UJQ7)
  (S)-2,3,4,5-tetrahydrodipicolinate + NADP(+) + H2O = (2S,4S)-4-hydroxy-2,3,4,5-tetrahydrodipicolinate + NADPH + H(+) [RHEA:35331]
  (S)-2,3,4,5-tetrahydrodipicolinate + NAD(+) + H2O = (2S,4S)-4-hydroxy-2,3,4,5-tetrahydrodipicolinate + NADH + H(+) [RHEA:35323]

Sub-pathway: DL-2,6-diaminopimelate from LL-2,6-diaminopimelate
Step 1 of 1: diaminopimelate epimerase (EC 5.1.1.7). Genes: dapF (SAMN05660206_109138, A0A1I6UNT0)
  (2S,6S)-2,6-diaminopimelate = meso-2,6-diaminopimelate [RHEA:15393]

Sub-pathway: L-lysine from DL-2,6-diaminopimelate
Step 1 of 1: diaminopimelate decarboxylase (EC 4.1.1.20). Genes: lysA (SAMN05660206_102249, A0A1I6QBD9)
  meso-2,6-diaminopimelate + H(+) = L-lysine + CO2 [RHEA:15101]
